Organism: Avicennia marina
Source: MapMan bin assignment (PLAZA 5.0)

Substrate-to-CDC48 bridging factor (2):
MSTRG.14137, MSTRG.7180

MapMan bin: Protein homeostasis > ubiquitin-proteasome system > membrane-associated protein degradation > inner nuclear membrane-associated protein degradation (INMAD)
Identifier: 19.2.4.5
Parent bin: Protein homeostasis > ubiquitin-proteasome system > membrane-associated protein degradation
Child terms with annotated genes: Protein homeostasis > ubiquitin-proteasome system > membrane-associated protein degradation > inner nuclear membrane-associated protein degradation (INMAD) > substrate-to-CDC48 bridging factor (PUX3/4/5) (2)
